# External stimuli response > light > red/far red light > phytochrome-mediated agravitropism

Organism: Chenopodium quinoa
Source: MapMan bin assignment (PLAZA 5.0)

External stimuli response > light > red/far red light > phytochrome-mediated agravitropism > regulator (GIL1) (1):
- LOC110688328 (protein GRAVITROPIC IN THE LIGHT 1-like)

Identifier: 26.1.1.8
Parent bin: External stimuli response > light > red/far red light
Child terms with annotated genes: External stimuli response > light > red/far red light > phytochrome-mediated agravitropism > regulator (GIL1) (1)
